# Efferocytosis - Argentina anserina (silverweed cinquefoil)
KEGG pathway aans04148
Organism: Argentina anserina (silverweed cinquefoil) (Eukaryotes > Plants > Eudicots > Rose family)
Genes are placed on KEGG's reference pathway by orthology. The organism may not use every step.
Only part of this genome's gene assignments is listed here.
Class: Cellular Processes > Transport and catabolism

[Interactions and regulation (reference wiring, genes placed by orthology)]
* 126786101 [MAP2K1] phosphorylates 126786496 [ERK].
* 126786496 [ERK] indirectly induces expression of 126785049 [ATP2A].
* 126785320 [RAB5A] group (126785320 [RAB5A], 126785817 [RAB5A], 126800191 [RAB5A], 126801110 [RAB5A], 126801944 [RAB5A]) binds 126789590 [VPS3] group (126789590 [VPS3], 126802206 [VPS8], 126797676 [VPS11], 126798249 [VPS16], 126798465 [VPS18], 126801474 [VPS33A]).
* S-Adenosyl-L-methionine activates 126799130 [DNMT3].
* 126799130 [DNMT3] indirectly inhibits 126798884 [DUSP2S].
* 126798884 [DUSP2S] inhibits 126786496 [ERK].
* 126805510 [PQLC2] changes state to L-Arginine.
* 126797676 [VPS11] group (126797676 [VPS11], 126798249 [VPS16], 126798465 [VPS18], 126801474 [VPS33A], 126789880 [VPS39], 126796252 [VPS41]) binds 126781959 [RAB7A] group (126781959 [RAB7A], 126785410 [RAB7A], 126786937 [RAB7A], 126801109 [RAB7A]).

[Genes]
* 126803356: arginase [K01476; EC 3.5.3.1]
* 126792708: ornithine decarboxylase [K01581; EC 4.1.1.17]
* 126786101: mitogen-activated protein kinase kinase 1 [K04368; EC 2.7.12.2]
* 126786496: mitogen-activated protein kinase 1/3 [K04371; EC 2.7.11.24]
* 126783548: rac-like GTP-binding protein RAC1 [K04392]
* 126784622: rac-like GTP-binding protein 5 [K04392]
* 126796275: rac-like GTP-binding protein 3 [K04392]
* 126799094: rac-like GTP-binding protein ARAC1 [K04392]
* 126800987: rac-like GTP-binding protein RAC2 isoform X1 [K04392]
* 126801639: LOW QUALITY PROTEIN: rac-like GTP-binding protein RAC2 [K04392]
* 126805123: rac-like GTP-binding protein ARAC7 [K04392]
* 126798884: dual specificity protein phosphatase [K04459; EC 3.1.3.16, 3.1.3.48]
* 126787638: sphingosine kinase [K04718; EC 2.7.1.91]
* 126785049: P-type Ca2+ transporter type 2A [K05853; EC 7.2.2.10]
* 126785320: ras-related protein Rab5-like isoform X1 [K07887]
* 126785817: ras-related protein RABF2b [K07887]
* 126800191: ras-related protein RABF2b-like [K07887]
* 126801110: ras-related protein RHN1-like [K07887]
* 126801944: ras-related protein RABF1 [K07887]
* 126781959: ras-related protein Rab7 isoform X1 [K07897; EC 3.6.5.2]
* 126785410: ras-related protein Rab7 [K07897; EC 3.6.5.2]
* 126786937: ras-related protein Rab7 isoform X1 [K07897; EC 3.6.5.2]
* 126801109: ras-related protein Rab7 [K07897; EC 3.6.5.2]
* 126798173: calreticulin-3 [K08057]
* 126798410: calreticulin isoform X1 [K08057]
* 126800888: calreticulin-3-like [K08057]
* 126799130: DNA (cytosine-5)-methyltransferase 3 [K17398; EC 2.1.1.37]
* 126789590: vacuolar sorting protein 3 [K20177]
* 126802206: uncharacterized protein LOC126802206 [K20178]
* 126797676: vacuolar protein-sorting-associated protein 11 homolog [K20179]
* 126798249: protein VACUOLELESS1 [K20180]
* 126798465: vacuolar sorting protein 18 [K20181]
* 126801474: vacuolar protein-sorting-associated protein 33 homolog [K20182]
* 126789880: vacuolar sorting protein 39 [K20183]
* 126796252: vacuolar protein sorting-associated protein 41 homolog isoform X1 [K20184]
* 126805510: solute carrier family 66 (lysosomal lysine-arginine transporter), member 1 [K23678]
* 126785478: putative ALA-interacting subunit 4 isoform X1 [K26935]
